# Sulfur relay system - Ruania suaedae
KEGG pathway rsua04122
Organism: Ruania suaedae (Prokaryotes > Bacteria > Actinomycetota > Ruania)
The steps and any description are KEGG's general ones. This genome's genes are matched to them by orthology.
Class: Genetic Information Processing > Folding, sorting and degradation

Ubiquitin and ubiquitin-like proteins (Ubls) are signalling messengers that control many cellular functions, such as cell proliferation, apoptosis, and DNA repair. It is suggested that Ub-protein modification evolved from prokaryotic sulfurtransfer systems. Molybdenum cofactor (Moco) and thiamin are sulfur-containing cofactors whose biosynthesis includes a key sulfur transfer step that uses unique sulfur carrier proteins, MoaD and ThiS. Ubiquitin, MoaD, and ThiS are all structurally related proteins whose C-termini are activated through adenylation by homologous E1-like enzymes. s2T biosynthesis may share similar chemistry with Moco and thiamin synthesis. In Saccharomyces cerevisiae, Urm1 and Uba4 function as part of a ubl protein conjugation system, though they have sequence homology to bacterial sulfur-transfer enzymes and the ability to function in sulfur transfer.

Interactions and regulation (reference wiring, genes placed by orthology):
LQF12_11295 [iscS]/LQF12_04185 [iscS] activates LQF12_12775 [TST]/LQF12_15900 [TST].
LQF12_02815 [moaD] binds LQF12_02840 [moeZR].
LQF12_02815 [moaD] activates LQF12_02795 [MOCS2B].
LQF12_11295 [iscS]/LQF12_04185 [iscS] activates LQF12_02840 [moeZR].

Genes:
LQF12_11295: cysteine desulfurase [K04487; EC 2.8.1.7]
LQF12_04185: cysteine desulfurase [K04487; EC 2.8.1.7]
LQF12_12775: sulfurtransferase [K01011; EC 2.8.1.1, 2.8.1.2]
LQF12_15900: sulfurtransferase [K01011; EC 2.8.1.1, 2.8.1.2]
mnmA (LQF12_11290): tRNA 2-thiouridine(34) synthase MnmA [K00566; EC 2.8.1.13]
LQF12_02795: molybdenum cofactor biosynthesis protein MoaE [K03635; EC 2.8.1.12]
moaA (LQF12_02800): GTP 3',8-cyclase MoaA [K03639; EC 4.1.99.22]
LQF12_02815: MoaD/ThiS family protein [K03636]
LQF12_02840: ThiF family adenylyltransferase [K21147; EC 2.7.7.80, 2.7.7.-, 2.8.1.11, 2.8.1.-]
moaC (LQF12_02830): cyclic pyranopterin monophosphate synthase MoaC [K03637; EC 4.6.1.17]
